N(7)-methylguanine-tRNA biosynthesis in Saccharopolyspora flava

Class: tRNA modification. Proteins placed by automatic annotation (unreviewed entries).

Member: tRNA (guanine(46)-N(7))-methyltransferase (EC 2.1.1.33). Genes: trmB (SAMN05660874_03808, A0A1I6TAD6)
  guanosine(46) in tRNA + S-adenosyl-L-methionine = N(7)-methylguanosine(46) in tRNA + S-adenosyl-L-homocysteine [RHEA:42708]
